A KEGG organism pathway
Organism: Marnyiella aurantia (Prokaryotes > Bacteria > Bacteroidota > Marnyiella)
The steps and any description are KEGG's general ones. This genome's genes are matched to them by orthology.
Only part of this genome's gene assignments is listed here.

## Reactions
- N-Formimino-L-glutamate => L-Glutamate. N-Formimino-L-glutamate + H2O <=> L-Glutamate + Formamide (R02285, EC 3.5.3.8). Catalysed by formiminoglutamase: hutG (H1R16_05800).
- Imidazole-4-acetaldehyde => Imidazole-4-acetate. Imidazole-4-acetaldehyde + NAD+ + H2O <=> Imidazole-4-acetate + NADH + H+ (R04065, EC 1.2.1.3). Catalysed by aldehyde dehydrogenase (NAD+): H1R16_00855.

This pathway is Histidine metabolism - Marnyiella aurantia.
KEGG pathway cbau00340
Class: Metabolism > Amino acid metabolism

## Modules complete in this genome
- Histidine degradation, histidine => N-formiminoglutamate => glutamate (M00045)
